Organism: Obba rivulosa. Proteins placed by automatic annotation (unreviewed entries).

Member: diacylglycerol O-acyltransferase (EC 2.3.1.20). Genes: OBBRIDRAFT_787376 (A0A8E2DVC1)
  an acyl-CoA + a 1,2-diacyl-sn-glycerol = a triacyl-sn-glycerol + CoA [RHEA:10868]
Member: diacylglycerol O-acyltransferase (EC 2.3.1.20); long-chain-alcohol O-fatty-acyltransferase (EC 2.3.1.75). Genes: OBBRIDRAFT_792348 (A0A8E2B0D0)
  an acyl-CoA + a 1,2-diacyl-sn-glycerol = a triacyl-sn-glycerol + CoA [RHEA:10868]
  a long chain fatty alcohol + a fatty acyl-CoA = a long-chain alcohol wax ester + CoA [RHEA:38443]

Pathway: triacylglycerol biosynthesis (glycerolipid metabolism) in Obba rivulosa.
